Organism: Mus musculus (translated from human by orthology)
Evidence: text mining, prediction, high-throughput screens or automatic expansion of pathway diagrams; not curated as such by hand

Text-mined or predicted regulation:
- Transcription factors without a cited paper, each regulates transcription of [this gene product]: E2f1 [PAZAR, DoRothEA confidence D]

Target: Taar8a
Identifier: Q5QD07
Protein name: Trace amine-associated receptor 8a